AMP biosynthesis via de novo pathway in Vibrio inusitatus NBRC 102082

Class: Purine metabolism. Proteins placed by automatic annotation (unreviewed entries).

Sub-pathway: AMP from IMP
Step 1 of 2: adenylosuccinate synthase (EC 6.3.4.4). Genes: purA (VIN01S_36630, A0A4Y3I092)
  IMP + L-aspartate + GTP = N(6)-(1,2-dicarboxyethyl)-AMP + GDP + phosphate + 2 H(+) [RHEA:15753]
Step 2 of 2: adenylosuccinate lyase (EC 4.3.2.2). Genes: VIN01S_05530 (A0A4Y3HRI4)
  (2S)-2-[5-amino-1-(5-phospho-beta-D-ribosyl)imidazole-4-carboxamido]succinate = 5-amino-1-(5-phospho-beta-D-ribosyl)imidazole-4-carboxamide + fumarate [RHEA:23920]
  N(6)-(1,2-dicarboxyethyl)-AMP = fumarate + AMP [RHEA:16853]
